Organism: Rattus norvegicus (translated from human by orthology)

Regulation collected from pathway and interaction resources:
A0A0G2JSI8 regulates transcription of [this gene product] [HTRIdb; PMID 20610535]
Binding partners, no direction known: Ube2d1 [HINT, HuRI, IntAct; PMID 32194692, 25416956, 32296183]

Target: Mkrn2
Identifier: Q5XI23